# Cell cycle organisation > mitosis and meiosis > sister chromatid separation > cohesin regulator complex > component SCC3

Organism: Saccharum spontaneum
Source: MapMan bin assignment (PLAZA 5.0)

Genes assigned to this bin (4):
Sspon.06G0017840-1A, Sspon.06G0017840-1P, Sspon.06G0017840-2B, Sspon.06G0017840-3C

Identifier: 13.3.4.1.5
Parent bin: Cell cycle organisation > mitosis and meiosis > sister chromatid separation > cohesin regulator complex
